Clusters of the STRING functional association network
Organism: Leishmania braziliensis
Each line gives the genes, then the name.

LBRM_01_0080, LBRM_06_0850, LBRM_06_0870, LBRM_07_0480, LBRM_07_0660, LBRM_11_0370, LBRM_23_0840, LBRM_25_0120, LBRM_26_0040, LBRM_27_1010, LBRM_28_0510, LBRM_28_1220, LBRM_28_2710, LBRM_29_0020, LBRM_29_2280, LBRM_31_1840, LBRM_31_2600, LBRM_31_3570, LBRM_32_3900, LBRM_32_3910, LBRM_32_3920, LBRM_34_0400, LBRM_34_2630, LBRM_35_1270 -> Valine, leucine and isoleucine degradation, and Electron transfer flavoprotein domain
LBRM_06_0850, LBRM_06_0870, LBRM_11_0370, LBRM_23_0840, LBRM_27_1010, LBRM_29_2280, LBRM_31_1840, LBRM_31_3570, LBRM_32_3900, LBRM_32_3910, LBRM_32_3920, LBRM_34_0400, LBRM_34_2630, LBRM_35_1270 -> Valine, leucine and isoleucine degradation
LBRM_06_0850, LBRM_23_0840, LBRM_29_2280, LBRM_31_1840, LBRM_34_2630, LBRM_35_1270 -> Beta oxidation of hexanoyl-CoA to butanoyl-CoA, and Acyl-CoA dehydrogenase, conserved site
LBRM_06_0870, LBRM_11_0370, LBRM_27_1010, LBRM_31_3570, LBRM_34_0400 -> Acyl-CoA dehydrogenase, conserved site, and Biotin-binding site
LBRM_07_0480, LBRM_07_0660, LBRM_25_0120, LBRM_28_1220, LBRM_28_2710, LBRM_29_0020 -> Electron transfer flavoprotein domain, and acyl-CoA dehydrogenase activity
LBRM_06_0910, LBRM_08_0590, LBRM_12_0820, LBRM_19_1280, LBRM_20_0090, LBRM_20_2920, LBRM_24_1880, LBRM_25_1570, LBRM_26_1070, ACP, LBRM_27_2650, LBRM_28_2240, LBRM_29_2050, LBRM_31_2090, LBRM_31_2770, LBRM_31_2780, LBRM_31_2790, LBRM_31_2840, LBRM_31_2850, LBRM_33_1020, LBRM_33_3000, LBRM_34_1140, LBRM_34_1150, LBRM_34_2080, LBRM_34_2100, LBRM_35_1950, LBRM_35_3640, LBRM_35_7000 -> Mixed, incl. Short-chain dehydrogenase/reductase SDR, and Adrenodoxin
LBRM_06_0910, LBRM_08_0590, LBRM_19_1280, LBRM_20_0090, LBRM_20_2920, LBRM_24_1880, LBRM_25_1570, LBRM_26_1070, ACP, LBRM_27_2650, LBRM_28_2240, LBRM_31_2780, LBRM_31_2840, LBRM_31_2850, LBRM_33_3000, LBRM_34_1140, LBRM_34_1150, LBRM_34_2080, LBRM_34_2100, LBRM_35_1950, LBRM_35_3640, LBRM_35_7000 -> Mixed, incl. Short-chain dehydrogenase/reductase SDR, and Adrenodoxin
LBRM_08_0590, LBRM_19_1280, LBRM_20_0090, LBRM_20_2920, LBRM_25_1570, ACP, LBRM_27_2650, LBRM_28_2240, LBRM_31_2780, LBRM_33_3000, LBRM_34_1140, LBRM_34_1150, LBRM_35_1950, LBRM_35_3640, LBRM_35_7000 -> Mixed, incl. KR domain, and Cytochrome P450 - arranged by substrate type
LBRM_08_0590, LBRM_19_1280, LBRM_20_0090, LBRM_20_2920, ACP, LBRM_27_2650, LBRM_28_2240, LBRM_33_3000, LBRM_34_1150, LBRM_35_7000 -> Mixed, incl. Phosphopantetheine attachment site, and Biotin metabolism
LBRM_20_0090, ACP, LBRM_27_2650, LBRM_33_3000, LBRM_35_7000 -> Biotin metabolism, and Centriolar protein SAS N-terminal
LBRM_03_0480, LBRM_04_0330, LBRM_05_0530, LBRM_10_0690, LBRM_10_0700, LBRM_13_0540, LBRM_20_2830, LBRM_23_0400, LBRM_23_0970, LBRM_25_1100, LBRM_27_2620, LBRM_29_1090, LBRM_30_2040, LBRM_33_0510, LBRM_33_0520, LBRM_35_4420, LBRM_35_4890, LBRM_35_5430 -> GroES-like superfamily, and Aldehyde dehydrogenase, cysteine active site
LBRM_03_0480, LBRM_04_0330, LBRM_05_0530, LBRM_20_2830, LBRM_23_0400, LBRM_25_1100, LBRM_27_2620, LBRM_30_2040, LBRM_33_0510, LBRM_33_0520, LBRM_35_4420, LBRM_35_5430 -> GroES-like superfamily, and Aldehyde dehydrogenase, cysteine active site
LBRM_20_2830, LBRM_23_0400, LBRM_30_2040, LBRM_33_0510, LBRM_33_0520, LBRM_35_4420, LBRM_35_5430 -> Mixed, incl. Fructose biosynthesis, and Alcohol dehydrogenase-like, C-terminal
LBRM_10_0090, LBRM_12_0240, LBRM_20_3000, LBRM_23_0900, LBRM_24_1890, LBRM_28_1170, LBRM_28_1330, LBRM_34_2920 -> Mixed, incl. Hydroxyacylglutathione hydrolase, MBL domain, and D-gluconate metabolic process
LBRM_13_0940, LBRM_17_1150, LBRM_17_1170, LBRM_30_2880, LBRM_33_2630, LBRM_34_2390 -> Alpha/beta hydrolase fold-1, and Ketone body metabolism
LBRM_01_0520, LBRM_01_0540, LBRM_01_0550, LBRM_01_0560, LBRM_03_0240, LBRM_13_0240, LBRM_14_0700, LBRM_19_1800, LBRM_22_0300, LBRM_31_1340 -> fatty-acyl-CoA metabolic process, and Carnitine metabolic process
LBRM_01_0520, LBRM_01_0550, LBRM_01_0560, LBRM_13_0240, LBRM_31_1340 -> fatty-acyl-CoA metabolic process
LBRM_06_0620, LBRM_23_1260, LBRM_28_1160, LBRM_31_1280, LBRM_31_3340, LBRM_34_0570, LBRM_35_2380 -> Mixed, incl. CoA carboxylase activity, and Response of Mtb to phagocytosis
LBRM_04_0630, LBRM_07_0280, LBRM_11_0460, LBRM_12_0300, LBRM_13_0880, LBRM_15_0050, LBRM_15_0560, LBRM_16_0560, LBRM_16_0570, LBRM_16_0590, LBRM_16_0600, LBRM_17_0460, LBRM_18_1650, LBRM_19_0050, LBRM_20_0300, LBRM_22_0710, LBRM_22_0720, LBRM_23_0080, LBRM_26_1450, LBRM_26_1840, LBRM_27_0810, LBRM_28_0280, LBRM_29_1660, ADOMETC, LBRM_30_3110, LBRM_31_2100, LBRM_31_2120, LBRM_31_2270, LBRM_31_2280, LBRM_32_2570, LBRM_33_1880, LBRM_34_1400, LBRM_34_3070, LBRM_35_4970, LBRM_35_6500, DHODH, LBRM_20_4450 -> Mixed, incl. O2/CO2 exchange in erythrocytes, and Polyamine metabolic process
LBRM_11_0460, LBRM_13_0880, LBRM_15_0050, LBRM_15_0560, LBRM_16_0560, LBRM_16_0570, LBRM_16_0590, LBRM_16_0600, LBRM_18_1650, LBRM_19_0050, LBRM_22_0710, LBRM_22_0720, LBRM_26_1450, LBRM_27_0810, LBRM_28_0280, LBRM_32_2570, LBRM_34_3070, LBRM_35_4970, LBRM_35_6500, DHODH -> O2/CO2 exchange in erythrocytes, and Pyrimidine-containing compound biosynthetic process
LBRM_13_0880, LBRM_15_0050, LBRM_15_0560, LBRM_16_0560, LBRM_16_0570, LBRM_16_0590, LBRM_16_0600, LBRM_18_1650, LBRM_19_0050, LBRM_22_0710, LBRM_26_1450, DHODH -> Mixed, incl. O2/CO2 exchange in erythrocytes, and UMP metabolic process
LBRM_15_0560, LBRM_16_0560, LBRM_16_0570, LBRM_16_0590, LBRM_16_0600, LBRM_18_1650, DHODH -> Mixed, incl. UMP metabolic process, and Vitamin C (ascorbate) metabolism
LBRM_04_0630, LBRM_07_0280, LBRM_12_0300, LBRM_17_0460, LBRM_20_0300, LBRM_23_0080, LBRM_26_1840, LBRM_29_1660, ADOMETC, LBRM_30_3110, LBRM_31_2100, LBRM_31_2120, LBRM_31_2270, LBRM_31_2280, LBRM_33_1880, LBRM_34_1400, LBRM_20_4450 -> Polyamine metabolic process, and Paracetamol ADME
LBRM_04_0630, LBRM_07_0280, LBRM_12_0300, LBRM_20_0300, LBRM_23_0080, LBRM_26_1840, LBRM_29_1660, ADOMETC, LBRM_30_3110, LBRM_34_1400, LBRM_20_4450 -> Polyamine metabolic process, and Acetylornithine deacetylase ArgE
LBRM_04_0630, LBRM_12_0300, ADOMETC, LBRM_30_3110, LBRM_34_1400 -> Polyamine biosynthetic process
LBRM_17_0460, LBRM_31_2100, LBRM_31_2120, LBRM_31_2270, LBRM_31_2280, LBRM_33_1880 -> Paracetamol ADME, and Isomerase activity
LBRM_07_0810, LBRM_16_0810, LBRM_19_1070, LBRM_24_0780, LBRM_28_3140 -> Membrane transport protein, and SPX domain
LBRM_01_0300, LBRM_03_0350, TRYR, LBRM_06_0950, LBRM_06_1030, LBRM_06_1170, LBRM_07_1220, FESODA, TRYP1, LBRM_15_1100, LBRM_16_1360, LBRM_16_1370, LBRM_16_1590, LBRM_17_0370, LBRM_17_1490, APX, LBRM_20_1700, LBRM_20_3510, LBRM_21_1240, LBRM_21_1780, LBRM_22_1530, LBRM_23_0050, LBRM_24_0010, LBRM_26_0670, LBRM_26_0680, LBRM_26_0810, LBRM_26_0820, LBRM_26_0830, LBRM_27_2010, LBRM_28_2870, TXN2, TXN1, TXN1-2, LBRM_30_0690, LBRM_30_0870, LBRM_31_0780, SODB2, LBRM_33_1010, LBRM_33_3350, LBRM_33_3360, LBRM_34_1250, LBRM_35_3230, LBRM_35_3920, LBRM_35_7320, LBRM_20_4500, LBRM_20_5180 -> Mixed, incl. Thioredoxin domain, and Detoxification of Reactive Oxygen Species
LBRM_01_0300, LBRM_03_0350, TRYR, LBRM_06_0950, LBRM_06_1030, LBRM_06_1170, LBRM_07_1220, FESODA, TRYP1, LBRM_15_1100, LBRM_16_1590, LBRM_20_1700, LBRM_21_1240, LBRM_22_1530, LBRM_23_0050, LBRM_26_0670, LBRM_26_0680, LBRM_26_0810, LBRM_26_0820, LBRM_26_0830, LBRM_27_2010, LBRM_28_2870, TXN2, TXN1, TXN1-2, LBRM_30_0870, LBRM_31_0780, SODB2, LBRM_33_1010, LBRM_33_3350, LBRM_33_3360, LBRM_34_1250, LBRM_35_3230, LBRM_35_7320, LBRM_20_5180 -> Thioredoxin domain, and Detoxification of Reactive Oxygen Species
LBRM_01_0300, TRYR, LBRM_07_1220, FESODA, TRYP1, LBRM_15_1100, LBRM_23_0050, LBRM_26_0810, LBRM_26_0820, LBRM_26_0830, LBRM_27_2010, LBRM_28_2870, TXN2, LBRM_30_0870, SODB2, LBRM_33_3350, LBRM_33_3360, LBRM_35_3230, LBRM_20_5180 -> Cellular detoxification, and Protein repair
TRYR, FESODA, TRYP1, LBRM_15_1100, LBRM_23_0050, LBRM_26_0820, LBRM_26_0830, LBRM_27_2010, TXN2, LBRM_30_0870, SODB2, LBRM_33_3360, LBRM_35_3230 -> Cellular detoxification, and Methylglyoxal metabolic process
TRYP1, LBRM_15_1100, LBRM_23_0050, LBRM_26_0820, LBRM_26_0830 -> Peroxidase activity
LBRM_01_0300, LBRM_07_1220, LBRM_28_2870, LBRM_33_3350, LBRM_20_5180 -> Protein repair
LBRM_06_0950, LBRM_06_1030, LBRM_06_1170, LBRM_16_1590, LBRM_20_1700, LBRM_21_1240, LBRM_22_1530, LBRM_26_0670, LBRM_31_0780, LBRM_33_1010, LBRM_34_1250, LBRM_35_7320 -> Protein disulfide isomerase activity, and Collagen formation
LBRM_16_1590, LBRM_20_1700, LBRM_22_1530, LBRM_26_0670, LBRM_31_0780, LBRM_33_1010, LBRM_35_7320 -> Protein disulfide isomerase activity, and Protein folding in endoplasmic reticulum
LBRM_16_1360, LBRM_16_1370, LBRM_17_0370, LBRM_17_1490, APX, LBRM_20_3510, LBRM_21_1780, LBRM_24_0010, LBRM_30_0690, LBRM_35_3920, LBRM_20_4500 -> Mixed, incl. PDK/BCKDK protein kinase, and Peroxidase
LBRM_03_0260, LBRM_06_0420, LBRM_06_0580, LBRM_06_0590, LBRM_07_0560, LBRM_10_0070, LBRM_11_0700, LBRM_11_0890, LBRM_13_0380, LBRM_13_1530, LBRM_15_0210, LBRM_15_1040, LBRM_15_1150, LBRM_16_0480, LBRM_16_1210, LBRM_18_0700, LBRM_18_1430, LBRM_20_1970, LBRM_20_3240, LBRM_21_0800, LBRM_21_1280, LBRM_21_2030, LBRM_22_1420, LBRM_24_2130, LBRM_26_0160, LBRM_26_0170, LBRM_26_2140, LBRM_27_1520, LBRM_29_1150, LBRM_29_2430, LBRM_32_0970, LBRM_32_2930, LBRM_32_2950, LBRM_32_3410, LBRM_32_3420, LBRM_32_4140, LBRM_33_0760, LBRM_33_0880, LBRM_33_3510, LBRM_34_0280, LBRM_34_1790, LBRM_34_1810, LBRM_34_1820, LBRM_34_3190, LBRM_34_3770, LBRM_34_5040, EIF6, LBRM_35_1200, LBRM_35_3500, LBRM_35_3980, LBRM_35_4750 -> Cytosolic large ribosomal subunit
LBRM_16_1360, LBRM_16_1370, LBRM_17_1490, APX, LBRM_21_1780, LBRM_30_0690 -> Peroxidase, and Cytochrome c
LBRM_03_0260, LBRM_06_0580, LBRM_06_0590, LBRM_07_0560, LBRM_10_0070, LBRM_11_0700, LBRM_11_0890, LBRM_13_0380, LBRM_15_0210, LBRM_15_1040, LBRM_16_0480, LBRM_16_1210, LBRM_18_1430, LBRM_20_1970, LBRM_20_3240, LBRM_21_0800, LBRM_21_1280, LBRM_21_2030, LBRM_22_1420, LBRM_24_2130, LBRM_26_0160, LBRM_26_0170, LBRM_26_2140, LBRM_29_1150, LBRM_29_2430, LBRM_32_0970, LBRM_32_2930, LBRM_32_2950, LBRM_32_3410, LBRM_32_3420, LBRM_32_4140, LBRM_33_0760, LBRM_33_0880, LBRM_33_3510, LBRM_34_0280, LBRM_34_1790, LBRM_34_1810, LBRM_34_1820, LBRM_34_3190, LBRM_34_3770, LBRM_34_5040, EIF6, LBRM_35_1200, LBRM_35_3500, LBRM_35_3980, LBRM_35_4750 -> Cytosolic large ribosomal subunit
LBRM_01_0500, LBRM_03_0700, LBRM_05_0490, LBRM_06_0270, LBRM_06_0470, LBRM_07_0840, LBRM_08_0360, LBRM_09_0580, LBRM_12_0080, LBRM_12_0140, LBRM_13_0310, LBRM_17_1470, LBRM_20_0420, LBRM_20_1640, LBRM_20_2560, LBRM_22_0950, LBRM_23_1310, LBRM_26_0340, LBRM_30_3180, LBRM_31_3320, LBRM_32_0710, LBRM_32_1840, LBRM_33_1160, LBRM_34_3100, LBRM_34_4100, LBRM_35_0220, LBRM_35_1290, LBRM_35_4950, SIR2 -> Mixed, incl. Histidine phosphatase superfamily, clade-1, and Nicotinate and nicotinamide metabolism
